Hippo signaling pathway - fly - Callorhinchus milii (elephant shark)
KEGG pathway cmk04391
Organism: Callorhinchus milii (elephant shark) (Eukaryotes > Animals > other Vertebrates > Cartilaginous fishes)
The steps and any description are KEGG's general ones. This genome's genes are matched to them by orthology.
Class: Environmental Information Processing > Signal transduction

Hippo signaling is an evolutionarily conserved signaling pathway that controls organ size during development from flies to humans. The core of the drosophila pathway is a kinase cascade consisting of four proteins including Hippo, Salvador, Warts and Mats. Upon activation by stimuli such as high cell density in cell culture, the Hippo pathway kinase cascade phosphorylates and inhibits the transcriptional co-activator Yorkie, thereby promoting cell apoptosis and restricting organ size overgrowth. When the Hippo pathway is inactivated, Yorkie translocates into the nucleus to bind to transcriptional factors to promote cell growth and proliferation.

Interactions and regulation (reference wiring, genes placed by orthology):
- fjx1 inhibits dchs2/103188606 [DCHS1_2].
- dchs2/103188606 [DCHS1_2] binds 103182160 [FAT4]/103183281 [FAT4]/103184166 [FAT4].
- 103189787 [CSNK1E] activates 103182160 [FAT4]/103183281 [FAT4]/103184166 [FAT4] by phosphorylation.
- llgl2 inhibits prkci.
- prkci indirectly activates rassf4a.
- rassf4a inhibits stk3.
- stk3 activates lats1/lats2 and 103177678 [MOB1] by phosphorylation.
- lats1/lats2 inhibits yap1/wwtr1 by phosphorylation.
- actg1/actb indirectly inhibits lats1/lats2.
- 103184181 [RERE] binds 103182160 [FAT4]/103183281 [FAT4]/103184166 [FAT4].
- fjx1 activates 103182160 [FAT4]/103183281 [FAT4]/103184166 [FAT4].
- mapk10/103183732 [JNK]/103185857 [JNK] indirectly inhibits lats1/lats2.
- nf2a/nf2b binds wwc1.
- nf2a/nf2b activates sav1.
- wwc1 activates sav1.
- The complex of yap1/wwtr1 + 103175066 [TEAD]/103189718 [TEAD]/103190150 [TEAD] induces expression of ccne2/ccne1, 103185113 [MYC], wwc1, fjx1, crb1/crb2b and wnt1.
- crb1/crb2b binds crb1/crb2b.
- limd1a/103188062 [AJUBA] inhibits sav1 and lats1/lats2.
- llgl2 indirectly inhibits yap1/wwtr1.
- The complex of tshz3b/103183219 [TSHZ]/103191071 [TSHZ] + yap1/wwtr1 induces expression of 103185113 [MYC].

Genes:
- wnt1 (103189269): protein Wnt-1 [K03209]
- ppp2r1ba (103187684): protein phosphatase 2, regulatory subunit A, beta a [K03456]
- 103185189: partitioning defective 3 homolog [K04237]
- 103177292: serine/threonine-protein phosphatase 2A 55 kDa regulatory subunit B beta isoform isoform X1 [K04354]
- ppp2r2d (103180386): serine/threonine-protein phosphatase 2A 55 kDa regulatory subunit B delta isoform isoform X1 [K04354]
- 103181323: serine/threonine-protein phosphatase 2A 55 kDa regulatory subunit B gamma isoform isoform X2 [K04354]
- 103191459: serine/threonine-protein phosphatase 2A 55 kDa regulatory subunit B alpha isoform isoform X1 [K04354]
- 103185113: transcriptional regulator Myc-2 [K04377]
- ppp2ca (103183681): serine/threonine-protein phosphatase 2A catalytic subunit alpha isoform [K04382; EC 3.1.3.16]
- ppp2cb (103186729): serine/threonine-protein phosphatase 2A catalytic subunit beta isoform [K04382; EC 3.1.3.16]
- stk3 (103179698): serine/threonine-protein kinase 3 isoform X1 [K04412]
- mapk10 (103180867): mitogen-activated protein kinase 10 isoform X1 [K04440; EC 2.7.11.24]
- 103183732: mitogen-activated protein kinase 9 isoform X1 [K04440; EC 2.7.11.24]
- 103185857: mitogen-activated protein kinase 8 isoform X2 [K04440; EC 2.7.11.24]
- smad1 (103182240): mothers against decapentaplegic homolog 1 [K04676]
- 103184181: arginine-glutamic acid dipeptide repeats protein [K05628]
- actg1 (103175484): actin, cytoplasmic 2 [K05692]
- actb (103186865): actin, cytoplasmic 1 [K05692]
- prkci (103185305): protein kinase C iota type [K06069; EC 2.7.11.13]
- pals1a (103175215): MAGUK p55 subfamily member 5 [K06091]
- pard6a (103176119): partitioning defective protein 6 [K06093]
- pard6ga (103184539): partitioning defective protein 6 [K06093]
- pard6b (103190963): partitioning defective protein 6 [K06093]
- llgl2 (103175657): lethal(2) giant larvae protein [K06094]
- 103177699: multiple PDZ domain protein [K06095]
- ccne2 (103175366): G1/S-specific cyclin-E2 [K06626]
- ccne1 (103176046): G1/S-specific cyclin-E1 [K06626]
- ywhae1 (103180570): tyrosine 3-monooxygenase/tryptophan 5-monooxygenase activation protein, epsilon polypeptide 1 isoform X1 [K06630]
- 103177678: MOB kinase activator 1B [K06685]
- lats1 (103179277): serine/threonine-protein kinase LATS1 isoform X1 [K08791; EC 2.7.11.1]
- lats2 (103183280): serine/threonine-protein kinase LATS2 isoform X1 [K08791; EC 2.7.11.1]
- 103189787: casein kinase I [K08960; EC 2.7.11.1]
- tshz3b (103176040): teashirt homolog 3b [K09236]
- 103183219: LOW QUALITY PROTEIN: teashirt homolog 1 [K09236]
- 103191071: teashirt homolog 2 isoform X1 [K09236]
- 103175066: LOW QUALITY PROTEIN: transcriptional enhancer factor TEF-1 [K09448]
- 103189718: transcriptional enhancer factor TEF-5 isoform X2 [K09448]
- 103190150: transcriptional enhancer factor TEF-1 isoform X1 [K09448]
- rassf4a (103182163): Ras association domain-containing protein 2/4 [K09851]
- 103181252: disks large protein 1 [K12076]
- scrib (103183652): protein scribble [K16175]
- 103185650: 14-3-3 protein beta/alpha-A [K16197]
- 103187123: 14-3-3 protein theta [K16197]
- 103190535: LOW QUALITY PROTEIN: 14-3-3 protein zeta [K16197]
- 103188606: protocadherin-16/23 [K16507]
- dchs2 (103189388): protocadherin-16/23 [K16507]
- 103182160: LOW QUALITY PROTEIN: protocadherin Fat 4 [K16669]
- 103183281: protocadherin Fat 4 [K16669]
- 103184166: protein dachsous-like [K16669]
- fjx1 (103186036): four-jointed box protein 1 [K16674]
- zdhhc18a (103179569): palmitoyltransferase ZDHHC18a isoform X1 [K16675; EC 2.3.1.225]
- zdhhc14 (103187621): palmitoyltransferase ZDHHC14 [K16675; EC 2.3.1.225]
- crb1 (103180085): protein crumbs [K16681]
- crb2b (103188885): protein crumbs [K16681]
- limd1a (103183927): LIM domain-containing protein [K16682]
- 103188062: LIM domain-containing protein [K16682]
- nf2a (103184359): merlin [K16684]
- nf2b (103188450): merlin [K16684]
- wwc1 (103184146): protein KIBRA [K16685]
- sav1 (103175267): scaffold protein salvador [K16686]
- yap1 (103177586): transcriptional coactivator YAP1 [K16687]
- wwtr1 (103184440): transcriptional coactivator YAP1 [K16687]
- dlg5a (103181760): discs large protein 5 [K24050]
